Biotin metabolism in Chlorobium phaeobacteroides BS1
Subsystem of AGORA2 Chlorobium phaeobacteroides BS1, a genome-scale metabolic model of Chlorobium phaeobacteroides BS1, version 2.01. It holds 5 reactions and 11 genes.

1. 8-amino-7-oxononanoate synthase, EC 2.3.1.47
   L-alanine + H+ + Pimeloyl-CoA <=> 8-Amino-7-oxononanoate + CO2 + CoA  (cytosol)
   Genes: CPHAMN1_RS03860 or CPHAMN1_RS03875 or CPHAMN1_RS10940 or CPHAMN1_RS12145

2. adenosylmethionine-8-amino-7-oxononanoate transaminase, EC 2.6.1.62
   8-Amino-7-oxononanoate + S-Adenosyl-L-methionine <=> S-Adenosyl-4-methylthio-2-oxobutanoate + 7,8-Diaminononanoate  (cytosol)
   Genes: CPHAMN1_RS12125

3. dethiobiotin synthase, EC 6.3.3.3
   ATP + CO2 + 7,8-Diaminononanoate => ADP + Dethiobiotin + 3 H+ + phosphate  (cytosol)
   Genes: CPHAMN1_RS12130

4. Biotin synthase, EC 2.8.1.6
   S-Adenosyl-L-methionine + Dethiobiotin + Sulfur => Biotin + 5-Deoxyadenosine + H+ + L-methionine  (cytosol)
   Genes: CPHAMN1_RS01070 or CPHAMN1_RS12150

5. biotin-carboxyl-carrier-protein:carbon-dioxide ligase (ADP-forming)
   Holocarboxylase (biotin covalent bound to Lys residue of apoC) + ATP + Bicarbonate => ADP + Carboxybiotin-carboxyl-carrier protein + H+ + phosphate  (cytosol)
   Genes: CPHAMN1_RS01645 and CPHAMN1_RS01650 and unknown gene and CPHAMN1_RS12155